Pinene, camphor and geraniol degradation - Kluyvera genomosp. 3
KEGG pathway kgn00907
Organism: Kluyvera genomosp. 3 (Prokaryotes > Bacteria > Enterobacteria > Kluyvera)
Derived from the reference map by orthology, which does not show that the pathway is active here.
Only part of this genome's gene assignments is listed here.
Class: Metabolism > Metabolism of terpenoids and polyketides

## Reactions
- Geraniol => Geranial. Geraniol + NADP+ <=> Geranial + NADPH + H+ (R03581, EC 1.1.1.183). Catalysed by alcohol/geraniol dehydrogenase (NADP+): GY169_20830.
- 7-Methyl-3-oxo-6-octenoyl-CoA => 5-Methylhex-4-enoyl-CoA. 7-Methyl-3-oxo-6-octenoyl-CoA + CoA <=> 5-Methylhex-4-enoyl-CoA + Acetyl-CoA (R08091, EC 2.3.1.16). Catalysed by acetyl-CoA acyltransferase: fadI (GY169_06905), fadA (GY169_22350).
- (2E)-5-Methylhexa-2,4-dienoyl-CoA => 3-Hydroxy-5-methylhex-4-enoyl-CoA. (2E)-5-Methylhexa-2,4-dienoyl-CoA + H2O <=> 3-Hydroxy-5-methylhex-4-enoyl-CoA (R08093, EC 4.2.1.17). Catalysed by enoyl-CoA hydratase: GY169_11950; 3-hydroxyacyl-CoA dehydrogenase / enoyl-CoA hydratase / 3-hydroxybutyryl-CoA epimerase: fadJ (GY169_06910); 3-hydroxyacyl-CoA dehydrogenase / enoyl-CoA hydratase / 3-hydroxybutyryl-CoA epimerase / enoyl-CoA isomerase: fadB (GY169_22345).
- 3-Hydroxy-5-methylhex-4-enoyl-CoA => 5-Methyl-3-oxo-4-hexenoyl-CoA. 3-Hydroxy-5-methylhex-4-enoyl-CoA + NAD+ <=> 5-Methyl-3-oxo-4-hexenoyl-CoA + NADH + H+ (R08094, EC 1.1.1.35). Catalysed by 3-hydroxyacyl-CoA dehydrogenase / enoyl-CoA hydratase / 3-hydroxybutyryl-CoA epimerase: fadJ; 3-hydroxyacyl-CoA dehydrogenase / enoyl-CoA hydratase / 3-hydroxybutyryl-CoA epimerase / enoyl-CoA isomerase: fadB.
- 5-Methyl-3-oxo-4-hexenoyl-CoA => 3-Methylcrotonyl-CoA. 5-Methyl-3-oxo-4-hexenoyl-CoA + CoA <=> 3-Methylcrotonyl-CoA + Acetyl-CoA (R08095, EC 2.3.1.16). Catalysed by acetyl-CoA acyltransferase: fadI, fadA.
- cis-2-Methyl-5-isopropylhexa-2,5-dienoyl-CoA => 3-Hydroxy-2,6-dimethyl-5-methylene-heptanoyl-CoA. cis-2-Methyl-5-isopropylhexa-2,5-dienoyl-CoA + H2O <=> 3-Hydroxy-2,6-dimethyl-5-methylene-heptanoyl-CoA (R06411, EC 4.2.1.17). Catalysed by enoyl-CoA hydratase: GY169_11950; 3-hydroxyacyl-CoA dehydrogenase / enoyl-CoA hydratase / 3-hydroxybutyryl-CoA epimerase: fadJ; 3-hydroxyacyl-CoA dehydrogenase / enoyl-CoA hydratase / 3-hydroxybutyryl-CoA epimerase / enoyl-CoA isomerase: fadB.
- trans-2-Methyl-5-isopropylhexa-2,5-dienoyl-CoA => 3-Hydroxy-2,6-dimethyl-5-methylene-heptanoyl-CoA. trans-2-Methyl-5-isopropylhexa-2,5-dienoyl-CoA + H2O <=> 3-Hydroxy-2,6-dimethyl-5-methylene-heptanoyl-CoA (R06412, EC 4.2.1.17). Catalysed by enoyl-CoA hydratase: GY169_11950; 3-hydroxyacyl-CoA dehydrogenase / enoyl-CoA hydratase / 3-hydroxybutyryl-CoA epimerase: fadJ; 3-hydroxyacyl-CoA dehydrogenase / enoyl-CoA hydratase / 3-hydroxybutyryl-CoA epimerase / enoyl-CoA isomerase: fadB.
- Nerol => cis-Citral. Nerol + NADP+ <=> cis-Citral + NADPH + H+ (R08083, EC 1.1.1.183). Catalysed by alcohol/geraniol dehydrogenase (NADP+): GY169_20830.
